A KEGG organism pathway
Organism: Phodopus roborovskii (desert hamster) (Eukaryotes > Animals > Mammals > Rodents)
Genes are placed on KEGG's reference pathway by orthology. The organism may not use every step.

[Genes]
- Snw1 (127230847): SNW domain-containing protein 1 [K06063]
- Ppie (127225307): peptidyl-prolyl cis-trans isomerase E isoform X1 [K09564; EC 5.2.1.8]
- Ppih (127225268): peptidyl-prolyl cis-trans isomerase H [K09567; EC 5.2.1.8]
- Prpf19 (127228864): pre-mRNA-processing factor 19 isoform X1 [K10599; EC 2.3.2.27]
- Snrpb (127221452): small nuclear ribonucleoprotein B and B' [K11086]
- Snrpd1 (127235024): small nuclear ribonucleoprotein D1 [K11087]
- Snrpd3 (127224102): small nuclear ribonucleoprotein D3 [K11088]
- Snrpa (127238383): U1 small nuclear ribonucleoprotein A [K11091]
- Snrpa1 (127238009): U2 small nuclear ribonucleoprotein A' [K11092]
- Snrnp70 (127213925): U1 small nuclear ribonucleoprotein 70kDa [K11093]
- Snrpb2 (127221368): U2 small nuclear ribonucleoprotein B'' [K11094]
- 127213080: small nuclear ribonucleoprotein D2 [K11096]
- Snrpd2 (127238368): small nuclear ribonucleoprotein D2 [K11096]
- 127221084: small nuclear ribonucleoprotein E [K11097]
- Snrpe (127236424): small nuclear ribonucleoprotein E [K11097]
- Snrpf (127237905): small nuclear ribonucleoprotein F [K11098]
- Snrpg (127214724): small nuclear ribonucleoprotein G [K11099]
- 127225579: small nuclear ribonucleoprotein G [K11099]
- Sart1 (127228683): U4/U6.U5 tri-snRNP-associated protein 1 [K11984]
- Lsm2 (127224325): U6 snRNA-associated Sm-like protein LSm2 [K12621]
- Lsm3 (127236012): U6 snRNA-associated Sm-like protein LSm3 [K12622]
- Lsm4 (127217214): U6 snRNA-associated Sm-like protein LSm4 [K12623]
- 127218592: U6 snRNA-associated Sm-like protein LSm5 [K12624]
- Lsm5 (127235705): U6 snRNA-associated Sm-like protein LSm5 [K12624]
- Lsm6 (127237538): U6 snRNA-associated Sm-like protein LSm6 [K12625]
- Lsm7 (127216593): U6 snRNA-associated Sm-like protein LSm7 [K12626]
- Lsm8 (127215343): U6 snRNA-associated Sm-like protein LSm8 [K12627]
- 127232639: U6 snRNA-associated Sm-like protein LSm8 [K12627]
- Prpf4 (127224761): U4/U6 small nuclear ribonucleoprotein PRP4 [K12662]
- 127220230: peptidyl-prolyl cis-trans isomerase-like 1 isoform X1 [K12733; EC 5.2.1.8]
- Ppil1 (127224198): peptidyl-prolyl cis-trans isomerase-like 1 [K12733; EC 5.2.1.8]
- 127222367: heterogeneous nuclear ribonucleoprotein A3-like [K12741]
- Hnrnpa3 (127222392): heterogeneous nuclear ribonucleoprotein A3 isoform X1 [K12741]
- Hnrnpa1 (127226154): heterogeneous nuclear ribonucleoprotein A1 isoform X1 [K12741]
- Ddx46 (127229177): probable ATP-dependent RNA helicase DDX46 [K12811; EC 5.6.2.7]
- Ddx39b (127224352): spliceosome RNA helicase DDX39B [K12812; EC 5.6.2.7]
- Dhx16 (127224372): pre-mRNA-splicing factor ATP-dependent RNA helicase DHX16 [K12813; EC 5.6.2.6]
- Dhx38 (127234731): pre-mRNA-splicing factor ATP-dependent RNA helicase PRP16 [K12815; EC 5.6.2.6]
- Cdc40 (127215163): pre-mRNA-processing factor 17 [K12816]
- Prpf18 (127237486): pre-mRNA-splicing factor 18 [K12817]
- Dhx8 (127217509): ATP-dependent RNA helicase DHX8 [K12818; EC 5.6.2.6]
- Slu7 (127219408): pre-mRNA-processing factor SLU7 [K12819]
- Dhx15 (127213634): ATP-dependent RNA helicase DHX15 [K12820; EC 5.6.2.6]
- Prpf40a (127222514): pre-mRNA-processing factor 40 [K12821]
- Prpf40b (127226058): pre-mRNA-processing factor 40 [K12821]
- Rbm25 (127230949): RNA-binding protein 25 [K12822]
- Ddx5 (127218262): probable ATP-dependent RNA helicase DDX5 isoform X1 [K12823; EC 5.6.2.7]
- Tcerg1 (127234108): transcription elongation regulator 1 [K12824]
- Sf3a1 (127233767): splicing factor 3A subunit 1 [K12825]
- Sf3a2 (127216597): splicing factor 3A subunit 2 [K12826]
- Sf3a3 (127225329): splicing factor 3A subunit 3 [K12827]
- 127226205: splicing factor 3B subunit 1 [K12828]
- Sf3b1 (127226302): splicing factor 3B subunit 1 [K12828]
- Sf3b2 (127228682): splicing factor 3B subunit 2 [K12829]
- Sf3b3 (127234437): splicing factor 3B subunit 3 [K12830]
- Sf3b4 (127232653): splicing factor 3B subunit 4 [K12831]
- Sf3b5 (127237771): splicing factor 3B subunit 5 [K12832]
- Sf3b6 (127220040): pre-mRNA branch site protein p14 [K12833]
- 127221387: PHD finger-like domain-containing protein 5A [K12834]
- Phf5a (127225843): PHD finger-like domain-containing protein 5A [K12834]
- Ddx42 (127218199): ATP-dependent RNA helicase DDX42 isoform X1 [K12835; EC 5.6.2.7]
- U2af1 (127224177): splicing factor U2AF 35 kDa subunit [K12836]
- U2af1l4 (127239019): splicing factor U2AF 35 kDa subunit [K12836]
- U2af2 (127238947): splicing factor U2AF 65 kDa subunit [K12837]
- Puf60 (127225681): poly(U)-binding-splicing factor PUF60 [K12838]
- Smndc1 (127233293): survival of motor neuron-related-splicing factor 30 [K12839]
- Rbm17 (127229819): splicing factor 45 [K12840]
- Cherp (127217253): calcium homeostasis endoplasmic reticulum protein [K12841]
- U2surp (127238440): U2-associated protein SR140 [K12842]
- Prpf3 (127232590): U4/U6 small nuclear ribonucleoprotein PRP3 [K12843]
- Prpf31 (127238954): U4/U6 small nuclear ribonucleoprotein PRP31 [K12844]
- 127224938: NHP2-like protein 1 [K12845]
- 127228419: NHP2-like protein 1 [K12845]
- Snrnp27 (127235940): U4/U6.U5 tri-snRNP-associated protein 3 [K12846]
- Usp39 (127235532): U4/U6.U5 tri-snRNP-associated protein 2 [K12847]
- Zmat2 (127235105): U4/U6.U5 tri-snRNP component SNU23 [K12848]
- Prpf38a (127225134): pre-mRNA-splicing factor 38A [K12849]
- Prpf38b (127216840): pre-mRNA-splicing factor 38B [K12850]
- Eftud2 (127216926): 116 kDa U5 small nuclear ribonucleoprotein component [K12852]
- Snrnp200 (127221494): U5 small nuclear ribonucleoprotein 200 kDa helicase [K12854; EC 5.6.2.6]
- Prpf6 (127222228): pre-mRNA-processing factor 6 [K12855]
- Prpf8 (127218906): pre-mRNA-processing factor 8 [K12856]
- Snrnp40 (127225437): Prp8 binding protein [K12857]
- Ddx23 (127226031): probable ATP-dependent RNA helicase DDX23 [K12858; EC 5.6.2.7]
- Txnl4a (127235067): U5 snRNP protein, DIM1 family [K12859]
- Cdc5l (127236534): pre-mRNA-splicing factor CDC5/CEF1 [K12860]
- Bcas2 (127232744): pre-mRNA-splicing factor SPF27 [K12861]
- Plrg1 (127232684): pleiotropic regulator 1 [K12862]
- Cwc15 (127232728): protein CWC15 [K12863]
- Ctnnbl1 (127224596): beta-catenin-like protein 1 [K12864]
- Pqbp1 (127216696): polyglutamine-binding protein 1 [K12865]
- Wbp11 (127239123): WW domain-binding protein 11 [K12866]
- Xab2 (127237224): pre-mRNA-splicing factor SYF1 [K12867]
- Syf2 (127213261): pre-mRNA-splicing factor SYF2 [K12868]
- Crnkl1 (127221344): crooked neck [K12869]
- Isy1 (127235974): pre-mRNA-splicing factor ISY1 [K12870]
- Ccdc12 (127235833): coiled-coil domain-containing protein 12 [K12871]
- Rbm22 (127234219): pre-mRNA-splicing factor RBM22/SLT11 [K12872]
- Bud31 (127237291): bud site selection protein 31 [K12873]
- Aqr (127221766): intron-binding protein aquarius [K12874]
- Acin1 (127230411): apoptotic chromatin condensation inducer in the nucleus [K12875]
- Rbm8a (127232752): RNA-binding protein 8A [K12876]
- 127232805: RNA-binding protein 8A [K12876]
- Magohb (127212958): protein mago nashi [K12877]
- Magoh (127225123): protein mago nashi [K12877]
- Thoc1 (127234924): THO complex subunit 1 [K12878]
- Thoc2 (127217655): THO complex subunit 2 [K12879]
- 127232159: THO complex subunit 2 [K12879]
- Thoc3 (127229219): THO complex subunit 3 [K12880]
- Alyref (127220334): THO complex subunit 4 [K12881]
- Ncbp1 (127224633): nuclear cap-binding protein subunit 1 [K12882]
- 127215761: nuclear cap-binding protein subunit 2 [K12883]
- Ncbp2 (127227062): nuclear cap-binding protein subunit 2 [K12883]
- Hnrnpc (127216204): heterogeneous nuclear ribonucleoprotein C1/C2 [K12884]
- 127233570: heterogeneous nuclear ribonucleoprotein C1/C2 [K12884]
- Rbmx (127217834): heterogeneous nuclear ribonucleoprotein G [K12885]
- Hnrnpk (127229158): heterogeneous nuclear ribonucleoprotein K [K12886]
- Hnrnpm (127217793): heterogeneous nuclear ribonucleoprotein M [K12887]
- Hnrnpu (127223674): heterogeneous nuclear ribonucleoprotein U [K12888]
- Srsf1 (127227081): serine/arginine-rich splicing factor 1 [K12890]
- Srsf2 (127219611): serine/arginine-rich splicing factor 2/8 [K12891]
- 127226024: serine/arginine-rich splicing factor 3-like [K12892]
- 127234261: serine/arginine-rich splicing factor 3-like [K12892]
- Srsf6 (127224252): serine/arginine-rich splicing factor 4/5/6 [K12893]
- Srsf4 (127225451): serine/arginine-rich splicing factor 4/5/6 [K12893]
- Srsf5 (127230925): serine/arginine-rich splicing factor 4/5/6 [K12893]
- Srsf7 (127217020): serine/arginine-rich splicing factor 7 [K12896]
- Tra2b (127226992): transformer-2 protein homolog beta isoform X1 [K12897]
- Tra2a (127235783): transformer-2 protein homolog alpha isoform X1 [K12897]
- Srsf10 (127213284): serine/arginine-rich splicing factor 10 [K12900]
- Eif4a3 (127219996): eukaryotic initiation factor 4A-III [K13025; EC 5.6.2.7]
- Sf1 (127228736): splicing factor 1 [K13095]
- Fus (127228412): RNA-binding protein FUS [K13098]
- Gpkow (127218362): G patch domain and KOW motifs-containing protein [K13101]
- 127224982: LOW QUALITY PROTEIN: BUD13 homolog [K13106]
- Bud13 (127231651): BUD13 homolog [K13106]
- Rbmx2 (127217960): RNA-binding motif protein, X-linked 2 [K13107]
- Snip1 (127225335): smad nuclear-interacting protein 1 [K13108]
- Thoc5 (127233646): THO complex subunit 5 [K13174]
- Thoc6 (127219594): THO complex subunit 6 [K13175]
- Thoc7 (127238237): THO complex subunit 7 [K13176]
- 127221738: U1 spliceosomal RNA [K14276]
- 127214988: U2 spliceosomal RNA [K14277]
- 127221661: U2 spliceosomal RNA [K14277]
- 127221680: U2 spliceosomal RNA [K14277]
- 127221691: U2 spliceosomal RNA [K14277]
- 127226579: U2 spliceosomal RNA [K14277]
- 127226580: U2 spliceosomal RNA [K14277]
- 127225506: U5 spliceosomal RNA [K14279]
- 127232029: U5 spliceosomal RNA [K14279]
- Casc3 (127215442): protein CASC3 [K14323]
- Srsf9 (127215987): serine/arginine-rich splicing factor 9 [K21123]
- Cwc25 (127215080): pre-mRNA-splicing factor CWC25 [K28450]
- Yju2 (127216734): splicing factor YJU2 [K28527]

This pathway is Spliceosome - Phodopus roborovskii (desert hamster).
KEGG pathway prob03040
Class: Genetic Information Processing > Transcription
